Organism: Avicennia marina
Source: MapMan bin assignment (PLAZA 5.0)

Genes assigned to this bin (2):
- MSTRG.17813
- MSTRG.21130

MapMan bin: Protein modification > phosphorylation > CAMK protein kinase superfamily > protein kinase (GRIK)
Identifier: 18.4.5.9
Parent bin: Protein modification > phosphorylation > CAMK protein kinase superfamily
